Organism: Jaminaea rosea. Proteins placed by automatic annotation (unreviewed entries).

Other members. Genes: BDZ90DRAFT_247011 (A0A316UMJ9), BDZ90DRAFT_231987 (A0A316USG2)

Pathway: sphingolipid metabolism (lipid metabolism) in Jaminaea rosea.
